Pentose phosphate pathway in Bradyrhizobium huanghuaihaiense

Class: Carbohydrate degradation. Proteins placed by automatic annotation (unreviewed entries).

Sub-pathway: D-ribose 5-phosphate from D-ribulose 5-phosphate (non-oxidative stage)
Step 1 of 1: ribose-5-phosphate isomerase (EC 5.3.1.6). Genes: rpiA (IQ16_02805, A0A562RUU1)
  aldehydo-D-ribose 5-phosphate = D-ribulose 5-phosphate [RHEA:14657]

Sub-pathway: D-glyceraldehyde 3-phosphate and beta-D-fructose 6-phosphate from D-ribose 5-phosphate and D-xylulose 5-phosphate (non-oxidative stage)
Step 2 of 3: transaldolase (EC 2.2.1.2). Genes: tal (IQ16_03067, A0A562RQT4)
  D-sedoheptulose 7-phosphate + D-glyceraldehyde 3-phosphate = D-erythrose 4-phosphate + beta-D-fructose 6-phosphate [RHEA:17053]

Sub-pathway: D-ribulose 5-phosphate from D-glucose 6-phosphate (oxidative stage)
Step 1 of 3: glucose-6-phosphate dehydrogenase (NADP(+)) (EC 1.1.1.49); glucose-6-phosphate dehydrogenase [NAD(P)(+)] (EC 1.1.1.363). Genes: zwf (IQ16_03069, A0A562RQV6)
  D-glucose 6-phosphate + NADP(+) = 6-phospho-D-glucono-1,5-lactone + NADPH + H(+) [RHEA:15841]
Step 2 of 3: 6-phosphogluconolactonase (EC 3.1.1.31). Genes: pgl (IQ16_03070, A0A562RST6)
  6-phospho-D-glucono-1,5-lactone + H2O = 6-phospho-D-gluconate + H(+) [RHEA:12556]

Not placed at a step:
Other members. Genes: IQ16_03068 (A0A562RQZ3)
